UDP-alpha-D-glucuronate biosynthesis in Adhaeribacter swui

Class: Nucleotide-sugar biosynthesis. Proteins placed by automatic annotation (unreviewed entries).

Sub-pathway: UDP-alpha-D-glucuronate from UDP-alpha-D-glucose
Step 1 of 1: UDP-glucose 6-dehydrogenase (EC 1.1.1.22). Genes: HUW51_14130 (A0A7G7G9G7)
  UDP-alpha-D-glucose + 2 NAD(+) + H2O = UDP-alpha-D-glucuronate + 2 NADH + 3 H(+) [RHEA:23596]
